Organism: Parabacteroides chinchillae. Proteins placed by automatic annotation (unreviewed entries).

Sub-pathway: glycerone phosphate from L-rhamnose
Step 1 of 3: L-rhamnose isomerase (EC 5.3.1.14). Genes: rhaA (SAMN05444001_1078, A0A8G2BVU8)
  L-rhamnopyranose = L-rhamnulose [RHEA:23160]

Pathway: L-rhamnose degradation (carbohydrate degradation) in Parabacteroides chinchillae.
